Aminobenzoate degradation in Streptomyces flavogriseus (strain ATCC 33331 / DSM 40990 / IAF-45CD)
Subsystem of Path2Models BMID000000141976, a genome-scale metabolic model of Streptomyces flavogriseus (strain ATCC 33331 / DSM 40990 / IAF-45CD). It holds 14 reactions and 32 genes.
The model assigns no subsystems; reactions are grouped by the KEGG pathway of their KEGG reaction, so a group may be only a fragment of its pathway. Arrows are two-way because the pipeline did not curate directions.

1. (S)-3-Hydroxybutanoyl-CoA hydro-lyase (MNXR1863_i), EC 4.2.1.-, 4.2.1.116, 4.2.1.17, 4.2.1.55
   H2O + crotonoyl-CoA(4-) <=> (S)-3-hydroxybutanoyl-CoA(4-)  (intracellular)
   Genes: Sfla_0227 or Sfla_0678 or Sfla_2681 or MetaCyc_GI5Y_151_MONOMER or MetaCyc_GI5Y_164_MONOMER or MetaCyc_GI5Y_228_MONOMER or MetaCyc_GI5Y_664_MONOMER or MetaCyc_GI5Y_1132_MONOMER or MetaCyc_GI5Y_1384_MONOMER or MetaCyc_GI5Y_1894_MONOMER or MetaCyc_GI5Y_2169_MONOMER or MetaCyc_GI5Y_2344_MONOMER or MetaCyc_GI5Y_2702_MONOMER or MetaCyc_GI5Y_5051_MONOMER or MetaCyc_GI5Y_5206_MONOMER or MetaCyc_GI5Y_6311_MONOMER

2. 2-pyrone-4,6-dicarboxylate lactonohydrolase (MNXR22516_i), EC 3.1.1.57
   H(+) + (1E)-4-oxobut-1-ene-1,2,4-tricarboxylate <=> 2-oxo-2H-pyran-4,6-dicarboxylate + H2O  (intracellular)
   Genes: Sfla_0533

3. 4-Nitrophenyl phosphate phosphohydrolase (MNXR6332_i), EC 3.1.3.1, 3.1.3.2, 3.1.3.41
   H2O + 4-nitrophenyl phosphate <=> H(+) + 4-nitrophenolate + phosphate  (intracellular)
   Genes: Sfla_4547 or Sfla_4752 or Sfla_5100 or Sfla_5555

4. R05548 (MNXR59877_i), EC 3.1.8.1
   H2O + paraoxon <=> 2 H(+) + diethylphosphate + 4-nitrophenolate  (intracellular)
   Genes: MetaCyc_GI5Y_5859_MONOMER

5. R05486 (MNXR36186_i)
   H2O + diethylthiophosphate <=> H(+) + diethylphosphate + hydrogen sulfide  (intracellular)

6. R05421 (MNXR16090_i), EC 3.1.8.1
   H2O + parathion <=> 2 H(+) + diethylthiophosphate + 4-nitrophenolate  (intracellular)
   Genes: MetaCyc_GI5Y_5859_MONOMER

7. Benzoyl phosphate phosphohydrolase (MNXR59251_i), EC 3.6.1.7
   H2O + Benzoyl phosphate <=> 2 H(+) + benzoate + phosphate  (intracellular)
   Genes: Sfla_1723

8. Acylamide aminohydrolase (MNXR9831_i), EC 3.5.1.13, 3.5.1.4, 3.5.5.1
   H2O + benzamide <=> NH4(+) + benzoate  (intracellular)
   Genes: Sfla_0948

9. Anthranilate,NADH:oxygen oxidoreductase (1,2-hydroxylating, deaminating, decarboxylating) (MNXR6101_i), EC 1.14.12.1
   3 H(+) + NADH(2-) + anthranilate + dioxygen <=> CO(2) + NH4(+) + catechol + NAD(+)  (intracellular)
   Genes: Sfla_4900

10. Anthranilate,NADPH:oxygen oxidoreductase (1,2-hydroxylating, deaminating, decarboxylating) (MNXR5836_i), EC 1.14.12.1
   3 H(+) + anthranilate + dioxygen + NADPH <=> CO(2) + NH4(+) + catechol + NADP(+)  (intracellular)
   Genes: Sfla_4900

11. anthranilyl-CoA,NADH:oxygen oxidoreductase (de-aromatizing) (MNXR56763_i), EC 1.14.13.40
   H2O + 2 NADP(+) + 2-Amino-5-oxo-cyclohex-1-enecarboxy-CoA <=> H(+) + anthraniloyl-CoA(4-) + dioxygen + 2 NADPH  (intracellular)
   Genes: Sfla_1378

12. anthranilyl-CoA,NADH:oxygen oxidoreductase (de-aromatizing) (MNXR59580_i), EC 1.14.13.40
   H2O + 2 NAD(+) + 2-Amino-5-oxo-cyclohex-1-enecarboxy-CoA <=> H(+) + 2 NADH(2-) + anthraniloyl-CoA(4-) + dioxygen  (intracellular)
   Genes: Sfla_1378

13. Anthranilate:CoA ligase (AMP-forming) (MNXR8589_i), EC 6.2.1.32
   diphosphate(3-) + anthraniloyl-CoA(4-) + AMP <=> CoA + anthranilate + ATP  (intracellular)
   Genes: Sfla_1376

14. mandelate racemase (MNXR6778_i), EC 5.1.2.2
   (S)-mandelate <=> (R)-mandelate  (intracellular)
   Genes: MetaCyc_GI5Y_390_MONOMER or MetaCyc_GI5Y_474_MONOMER or MetaCyc_GI5Y_1417_MONOMER or MetaCyc_GI5Y_4493_MONOMER or MetaCyc_GI5Y_5250_MONOMER